ZNF625: predicted functional interactions
Reactome functional interaction network. Organism: Homo sapiens.

- ZNF625 has a predicted functional interaction (classifier score) with ZBTB11 (0.89), ZFP41 (0.89), ZFP57 (0.89), ZFP69 (0.89), ZFP69B (0.89), ZFP92 (0.89), ZIK1 (0.89), ZKSCAN7 (0.89), ZNF10 (0.89), ZNF100 (0.89), ZNF114 (0.89), ZNF124 (0.89), ZNF142 (0.89), ZNF160 (0.89), ZNF169 (0.89), ZNF17 (0.89), ZNF180 (0.89), ZNF181 (0.89), ZNF20 (0.89), ZNF221 (0.88), ZNF248 (0.89), ZNF25 (0.89), ZNF256 (0.89), ZNF260 (0.89), ZNF264 (0.89), ZNF266 (0.89), ZNF273 (0.89), ZNF284 (0.89), ZNF300 (0.89), ZNF302 (0.89), ZNF304 (0.89), ZNF317 (0.89), ZNF320 (0.89), ZNF324 (0.89), ZNF324B (0.89), ZNF333 (0.89), ZNF337 (0.89), ZNF34 (0.89), ZNF341 (0.89), ZNF343 (0.89), ZNF347 (0.88), ZNF358 (0.89), ZNF398 (0.89), ZNF404 (0.89), ZNF415 (0.89), ZNF416 (0.89), ZNF417 (0.89), ZNF418 (0.91), ZNF419 (0.89), ZNF420 (0.89), ZNF425 (0.89), ZNF426 (0.89), ZNF430 (0.89), ZNF436 (0.89), ZNF439 (0.89), ZNF440 (0.90), ZNF460 (0.89), ZNF467 (0.89), ZNF468 (0.89), ZNF479 (0.89), ZNF486 (0.89), ZNF490 (0.89), ZNF491 (0.89), ZNF492 (0.89), ZNF502 (0.89), ZNF506 (0.89), ZNF519 (0.89), ZNF527 (0.89), ZNF529 (0.89), ZNF530 (0.89), ZNF543 (0.89), ZNF547 (0.89), ZNF548 (0.89), ZNF549 (0.89), ZNF550 (0.89), ZNF551 (0.89), ZNF552 (0.89), ZNF554 (0.89), ZNF555 (0.88), ZNF556 (0.89), ZNF557 (0.89), ZNF558 (0.89), ZNF559 (0.89), ZNF560 (0.89), ZNF561 (0.89), ZNF562 (0.89), ZNF566 (0.89), ZNF570 (0.89), ZNF578 (0.89), ZNF582 (0.89), ZNF583 (0.89), ZNF584 (0.89), ZNF586 (0.89), ZNF587 (0.89), ZNF596 (0.89), ZNF599 (0.89), ZNF607 (0.89), ZNF610 (0.89), ZNF614 (0.89), ZNF619 (0.89), ZNF620 (0.89), ZNF624 (0.89), ZNF626 (0.89), ZNF646 (0.89), ZNF648 (0.89), ZNF660 (0.89), ZNF664 (0.89), ZNF669 (0.89), ZNF670 (0.89), ZNF674 (0.89), ZNF676 (0.89), ZNF679 (0.89), ZNF680 (0.89), ZNF682 (0.89), ZNF684 (0.89), ZNF689 (0.89), ZNF69 (0.89), ZNF692 (0.89), ZNF699 (0.88), ZNF70 (0.89), ZNF701 (0.89), ZNF705A (0.89), ZNF705G (0.89), ZNF707 (0.89), ZNF713 (0.89), ZNF714 (0.89), ZNF716 (0.89), ZNF718 (0.89), ZNF730 (0.89), ZNF732 (0.89), ZNF736 (0.89), ZNF737 (0.89), ZNF749 (0.89), ZNF75A (0.89), ZNF761 (0.89), ZNF764 (0.89), ZNF765 (0.89), ZNF766 (0.89), ZNF77 (0.89), ZNF772 (0.89), ZNF773 (0.89), ZNF774 (0.89), ZNF775 (0.89), ZNF776 (0.89), ZNF777 (0.89), ZNF778 (0.89), ZNF785 (0.89), ZNF79 (0.89), ZNF792 (0.89), ZNF793 (0.89).
- ZNF625 has a predicted functional interaction (classifier score) with ZNF80 (0.89), ZNF805 (0.89), ZNF813 (0.89), ZNF837 (0.89), ZNF844 (0.90), ZNF846 (0.89), ZNF860 (0.89), ZNF875 (0.89), ZNF891 (0.89), ZNF98 (0.88).